# SNARE interactions in vesicular transport - Lolium rigidum (rigid ryegrass)
KEGG pathway lrd04130
Organism: Lolium rigidum (rigid ryegrass) (Eukaryotes > Plants > Monocots > Grass family)
The steps and any description are KEGG's general ones. This genome's genes are matched to them by orthology.
Class: Genetic Information Processing > Folding, sorting and degradation

## Interactions and regulation (reference wiring, genes placed by orthology)
124666637 [YKT6]/124666661 [YKT6] activates 124649717 [VTI1]/124660855 [VTI1].
124675754 [SFT1]/124696335 [SFT1] activates the complex of 124666637 [YKT6]/124666661 [YKT6] + 124667416 [STX5].
124666874 [SEC22] activates 124669392 [STX18]/124678855 [STX18].

## Genes
124683771: syntaxin-125-like [K08486]
124686805: syntaxin-124-like [K08486]
124703784: syntaxin 16 [K08489]
124667416: syntaxin 5 [K08490]
124669392: syntaxin-81-like [K08492]
124678855: syntaxin-81-like [K08492]
124649717: vesicle transport v-SNARE 13-like [K08493]
124660855: vesicle transport v-SNARE 13-like [K08493]
124675754: bet1-like protein At4g14600 [K08505]
124696335: bet1-like protein At1g29060 [K08505]
124656751: syntaxin-71-like [K08506]
124707161: syntaxin-71 [K08506]
124666637: VAMP-like protein YKT61 [K08516]
124666661: VAMP-like protein YKT61 [K08516]
124666874: 25.3 kDa vesicle transport protein-like [K08517]
